Organism: Bacteroides xylanisolvens XB1A
Category: Metabolite Pathway / Metabolic
Propagated by homology from SMP0002095

Summary:
The multi-enzyme complex catalyze three reactions that constitute a cycle, which is an essential source of acetyl-CoA. Pyruvate dehydrogenase E1 and dihydrolipoyllysine-residue acetyltransferase catalyzes pyruvic acid to acetyl-CoA and CO2. Acetyl-CoA is required for the TCA cycle. Lipoamide dehydrogenase reduces NAD+ to NADH.

Reactions among these elements:
1. Pyruvic acid + a [pyruvate dehydrogenase E2 protein] N6-lipoyl-L-lysine + Hydrogen Ion => a [pyruvate dehydrogenase E2 protein] N6-S-acetyldihydrolipoyl-L-lysine + Carbon dioxide; catalysed by pyruvate dehydrogenase
2. NAD + Coenzyme A + Pyruvic acid => Acetyl-CoA + Carbon dioxide + NADH

Compounds and other labels in the diagram:
a [pyruvate dehydrogenase E2 protein] N6-dihydrolipoyl-L-lysine; a [pyruvate dehydrogenase E2 protein] N6-lipoyl-L-lysine; a [pyruvate dehydrogenase E2 protein] N6-S-acetyldihydrolipoyl-L-lysine; Acetyl-CoA; Carbon dioxide; Coenzyme A; Hydrogen Ion; NAD; NADH; Pyruvic acid

Pathway: Pyruvate Decarboxylation to Acetyl-CoA (SMP0309508, PW315165)